ACE inhibitor pathway
Organism: Rattus norvegicus. WikiPathways WP554.
This pathway was inferred from Homo sapiens pathway WP554.gpml (WP554_r139872) with a 86.0% conversion rate.
Classified as: signaling pathway; angiotensin signaling pathway; hypertension; ACE inhibitor drug pathway; mesangial cell

The core of this pathway was elucidated over a century ago and involves the conversion of angiotensinogen to angiotensin I (Ang I) by renin, its subsequent conversion to angiotensin II (Ang II) by angiotensin converting enzyme. Ang II activates the angiotensin II receptor type 1 to induce aldosterone synthesis, increasing water and salt resorption and potassium excretion in the kidney and increasing blood pressure.

Source: PharmGKB (https://www.pharmgkb.org/pathway/PA2023)

Proteins on this pathway have targeted assays available via the CPTAC Assay Portal

Interactions:
- ACE inhibitor inhibits Ace
- Agt leads to Angiotensin I (catalysed by Ren)
- Angiotensin I is converted to Ang 1-9 (catalysed by Ace2)
- Angiotensin I is converted to Angiotensin II (catalysed by Cma1; PMID 18035185)
- Angiotensin I is converted to Angiotensin II (catalysed by Ace)
- Angiotensin I is converted to Angiotensin II (catalysed by Ctsg; PMID 18035185)
- Ang 1-9 is converted to Ang 1-7
- Ang 1-7 is converted to Ang 1-5 (catalysed by Ace)
- Ang 1-7 binds Mas1
- Angiotensin II is converted to Ang 1-7 (catalysed by Ace2)
- Angiotensin II binds Agtr1b
- Angiotensin II binds Agtr2
- Agtr1b leads to TFs (dashed line)
- TFs -> CYP11B2 (transcription/translation)
- Ren leads to Atp6ap2
- Atp6ap2 leads to TFs (dashed line)
- TFs -> Tgfb1 (transcription/translation)
- Kng2l1 is converted to Bradykinin (catalysed by Ace)
- Bradykinin binds Bdkrb1
- Bradykinin binds Bdkrb2
- Bdkrb2 leads to Prostacyclin (dashed line)
- Bdkrb2 leads to EDHF (dashed line)
- Bdkrb2 leads to Nos3 (dashed line)
- Ca²⁺ leads to TFs (dashed line)
- Deoxycorticosterone is converted to Aldosterone (catalysed by CYP11B2)
- Aldosterone binds Nr3c2

Genes and proteins (17): Cyp11b2, Ace2, Tgfb1, Ace, Nos3, Agtr2, Nr3c2, Kng2, Mas1, Ren, Bdkrb2, Cma1, Ctsg, Bdkrb1, Agt, Agtr1b, Atp6ap2

Metabolites: Bradykinin (HMDB0004246), Ang 1-9 (KEGG Compound C15851), Ang 1-7 (Chemspider 110354), Angiotensin II (HMDB0001035), ACE inhibitor (CHEBI:35457), Deoxycorticosterone (HMDB0000016), Aldosterone (HMDB0000037), Angiotensin I (PubChem-compound 3081372), Ca²⁺ (HMDB0000464), Prostacyclin (PubChem-compound 114805), Ang 1-5 (KEGG Compound C15852)

Diagram labels: Mesangial cells around blood vessels in the kidneys; Zona glomerulosa of the adrenal gland; Blood vessels
Literature for components:
- CYP11B2: PMID 15134803
- Ace2: PMID 18449520
- Tgfb1: PMID 16374430
- Agtr2: PMID 18035185
- Nr3c2: PMID 15134803, 18729003
- Mas1: PMID 18449520
- Ace: PMID 15174896
- Aldosterone: PMID 15134803
- Atp6ap2: PMID 18417113
References:
- Bassett MH et al. (2004) The regulation of aldosterone synthase expression. Mol Cell Endocrinol. PMID 15134803
- Ferreira AJ et al. (2008) Are we poised to target ACE2 for the next generation of antihypertensives? J Mol Med. PMID 18449520
- Schwartz GL et al. (2004) Pharmacogenetics of antihypertensive drug responses. Am J Pharmacogenomics. PMID 15174896
- Athyros VG et al. (2007) Angiotensin II reactivation and aldosterone escape phenomena in renin-angiotensin-aldosterone system blockade: is oral renin inhibition the solution? Expert Opin Pharmacother. PMID 17376010
- Huang Y et al. (2006) Renin increases mesangial cell transforming growth factor-beta1 and matrix proteins through receptor-mediated, angiotensin II-independent mechanisms. Kidney Int. PMID 16374430
- Weir MR (2007) Effects of renin-angiotensin system inhibition on end-organ protection: can we do better? Clin Ther. PMID 18035185
- Batenburg WW et al. (2008) The (pro)renin receptor: a new addition to the renin-angiotensin system? Eur J Pharmacol. PMID 18417113
- Maron BA et al. (2008) Mineralocorticoid receptor antagonists and endothelial function. Curr Opin Investig Drugs. PMID 18729003
- Hamming I et al. (2007) The emerging role of ACE2 in physiology and disease. J Pathol. PMID 17464936
- McDowell SE et al. (2006) Systematic review and meta-analysis of ethnic differences in risks of adverse reactions to drugs used in cardiovascular medicine. BMJ. PMID 16679330